TRNA-queuosine biosynthesis in Pseudomonas abyssi

Class: tRNA modification. Proteins placed by automatic annotation (unreviewed entries).

Member: preQ1 synthase (EC 1.7.1.13). Genes: queF (CNQ84_19705, A0A2A3MCD1), queF (ASB58_05750, A0A395R9T1)
  7-aminomethyl-7-carbaguanine + 2 NADP(+) = 7-cyano-7-carbaguanine + 2 NADPH + 3 H(+) [RHEA:13409]
Member: tRNA-guanosine(34) preQ1 transglycosylase (EC 2.4.2.29). Genes: tgt (CNQ84_05710, A0A2A3MKN8)
  7-aminomethyl-7-carbaguanine + guanosine(34) in tRNA = 7-aminomethyl-7-carbaguanosine(34) in tRNA + guanine [RHEA:24104]
Member: S-adenosylmethionine:tRNA ribosyltransferase-isomerase (EC 2.4.99.17). Genes: queA (CNQ84_05705, A0A2A3MKE3)
  7-aminomethyl-7-carbaguanosine(34) in tRNA + S-adenosyl-L-methionine = epoxyqueuosine(34) in tRNA + adenine + L-methionine + 2 H(+) [RHEA:32155]
Member: epoxyqueuosine reductase (EC 1.17.99.6). Genes: queG (CNQ84_02920, A0A2A3MLQ1), queH (CNQ84_01405, A0A2A3MMM5), queH (ASB58_11915, A0A395R395), queG (ASB58_02515, A0A395R8V4)
  epoxyqueuosine(34) in tRNA + AH2 = queuosine(34) in tRNA + A + H2O [RHEA:32159]
Other members. Genes: queA (ASB58_01490, A0ACD6B436), tgt (ASB58_01495, A0ACD6B467)
